Transport, Outer Membrane Porin in Deinococcus puniceus DY1
Subsystem of EMBL GEMs Deinococcus puniceus DY1, a genome-scale metabolic model of Deinococcus puniceus DY1. It holds 72 reactions and 2 genes.
The model file names no subsystems; reactions are grouped by the subsystem or pathway that their identifiers have in BiGG, VMH, KEGG or MetaCyc, so a group may be only a fragment of its pathway.

1. 23cAMP transport via diffusion (extracellular to periplasm) (23CAMPtex)
   2',3'-Cyclic AMP [extracellular space] <=> 2',3'-Cyclic AMP [periplasm]

2. 23cCMP transport via diffusion (extracellular to periplasm) (23CCMPtex)
   2',3'-Cyclic CMP [extracellular space] <=> 2',3'-Cyclic CMP [periplasm]

3. 23cGMP transport via diffusion (extracellular to periplasm) (23CGMPtex)
   2',3'-Cyclic GMP [extracellular space] <=> 2',3'-Cyclic GMP [periplasm]

4. 23cUMP transport via diffusion (extracellular to periplasm) (23CUMPtex)
   2',3'-Cyclic UMP [extracellular space] <=> 2',3'-Cyclic UMP [periplasm]

5. LalaDgluMdap (tripeptide) transport via diffusion (extracellular to periplasm) (3PEPTtex)
   L-alanine-D-glutamate-meso-2,6-diaminoheptanedioate [extracellular space] <=> L-alanine-D-glutamate-meso-2,6-diaminoheptanedioate [periplasm]

6. LalaDgluMdapDala (pentapeptide) transport via diffusion (extracellular to periplasm) (4PEPTtex)
   L-alanine-D-glutamate-meso-2,6-diaminoheptanedioate-D-alanine [extracellular space] <=> L-alanine-D-glutamate-meso-2,6-diaminoheptanedioate-D-alanine [periplasm]

7. O-Acetyl-L-serine transport via diffusion (extracellular to periplasm) (ACSERtex)
   O-Acetyl-L-serine [extracellular space] <=> O-Acetyl-L-serine [periplasm]

8. Acetate transport via diffusion (extracellular to periplasm) (ACtex)
   Acetate [extracellular space] <=> Acetate [periplasm]
   Genes: WP_082869755.1

9. AMP transport via diffusion (extracellular to periplasm) (AMPtex)
   AMP [extracellular space] <=> AMP [periplasm]

10. GlcNAc-anhMurNAc transport via diffusion (extracellular to periplasm) (ANHGMtex)
   N-Acetyl-D-glucosamine(anhydrous)N-Acetylmuramic acid [extracellular space] <=> N-Acetyl-D-glucosamine(anhydrous)N-Acetylmuramic acid [periplasm]

11. Arsenite transport via diffusion (extracellular to periplasm) (ASO3tex)
   Arsenite [extracellular space] <=> Arsenite [periplasm]

12. Butanesulfonate transport via diffusion (extracellular to periplasm) (BUTSO3tex)
   Butanesulfonate [extracellular space] <=> Butanesulfonate [periplasm]
   Genes: WP_082869755.1

13. Butyrate transport via diffusion (extracellular to periplasm) (BUTtex)
   Butyrate (n-C4:0) [extracellular space] <=> Butyrate (n-C4:0) [periplasm]
   Genes: WP_082869755.1

14. Calcium (Ca+2) transport via diffusion (extracellular to periplasm) (CA2tex), EC 3.6.3.8
   Calcium [extracellular space] <=> Calcium [periplasm]
   Genes: WP_082869755.1

15. Choline transport via diffusion (extracellular to periplasm) (CHLtex)
   Choline [extracellular space] <=> Choline [periplasm]

16. Chloride (Cl-1) transport via diffusion (extracellular to periplasm) (CLtex)
   Chloride [extracellular space] <=> Chloride [periplasm]
   Genes: WP_082869755.1

17. CMP transport via diffusion (extracellular to periplasm) (CMPtex)
   CMP [extracellular space] <=> CMP [periplasm]

18. CO2 transport via diffusion (extracellular to periplasm) (CO2tex)
   CO2 [extracellular space] <=> CO2 [periplasm]
   Genes: WP_082869755.1

19. Cobalt (Co+2) transport via diffusion (extracellular to periplasm) (COBALT2tex)
   Co2+ [extracellular space] <=> Co2+ [periplasm]
   Genes: WP_082869755.1

20. Copper (Cu+2) transport via diffusion (extracellular to periplasm) (CU2tex)
   Cu2+ [extracellular space] <=> Cu2+ [periplasm]
   Genes: WP_082869755.1

21. Cytidine transport via diffusion (extracellular to periplasm) (CYTDtex)
   Cytidine [extracellular space] <=> Cytidine [periplasm]

22. D-arabinose transport via diffusion (extracellular to periplasm) (DARBtex)
   D Arabinose [extracellular space] <=> D Arabinose [periplasm]
   Genes: WP_082869807.1

23. Decanoate transport via diffusion (extracellular to periplasm) (DCAtex)
   Decanoate (n-C10:0) [extracellular space] <=> Decanoate (n-C10:0) [periplasm]

24. DCMP transport via diffusion (extracellular to periplasm) (DCMPtex)
   DCMP [extracellular space] <=> DCMP [periplasm]

25. DGMP transport via diffusion (extracellular to periplasm) (DGMPtex)
   DGMP [extracellular space] <=> DGMP [periplasm]

26. Ethanesulfonate transport via diffusion (extracellular to periplasm) (ETHSO3tex)
   Ethanesulfonate [extracellular space] <=> Ethanesulfonate [periplasm]
   Genes: WP_082869755.1

27. Ethanol transport via diffusion (extracellular to periplasm) (ETOHtex)
   Ethanol [extracellular space] <=> Ethanol [periplasm]
   Genes: WP_082869755.1

28. Iron (II) transport via diffusion (extracellular to periplasm) (FE2tex)
   Fe2+ [extracellular space] <=> Fe2+ [periplasm]
   Genes: WP_082869755.1

29. Iron (III) transport via diffusion (extracellular to periplasm) (FE3tex)
   Fe3+ [extracellular space] <=> Fe3+ [periplasm]
   Genes: WP_082869755.1

30. Formamide transport via diffusion extracellular to periplasm (FOAMtex)
   Formamide [extracellular space] <=> Formamide [periplasm]

31. Formate transport via diffusion (extracellular to periplasm) (FORtex)
   Formate [extracellular space] <=> Formate [periplasm]
   Genes: WP_082869755.1

32. D-glucuronat transport via diffusion (extracellular to periplasm) (GLCURtex)
   D-Glucuronate [extracellular space] <=> D-Glucuronate [periplasm]
   Genes: WP_082869755.1

33. Glycerol-3-phosphate transport via diffusion (extracellular to periplasm) (GLYC3Ptex)
   Glycerol 3-phosphate [extracellular space] <=> Glycerol 3-phosphate [periplasm]

34. Glycerol transport via diffusion (extracellular to periplasm) (GLYCtex)
   Glycerol [extracellular space] <=> Glycerol [periplasm]
   Genes: WP_082869755.1

35. GMP transport via diffusion (extracellular to periplasm) (GMPtex)
   GMP [extracellular space] <=> GMP [periplasm]

36. Guanosine transport via diffusion (extracellular to periplasm) (GSNtex)
   Guanosine [extracellular space] <=> Guanosine [periplasm]

37. H2O transport via diffusion (extracellular to periplasm) (H2Otex)
   H2O [extracellular space] <=> H2O [periplasm]
   Genes: WP_082869755.1 (can also be spontaneous)

38. Hydrogen transport via diffusion (extracellular to periplasm) (H2tex)
   H2 [extracellular space] <=> H2 [periplasm]
   Genes: WP_082869755.1

39. L-homoserine transport via diffusion (extracellular to periplasm) (HOMtex)
   L-Homoserine [extracellular space] <=> L-Homoserine [periplasm]

40. 3-(3-hydroxyphenyl)propionate transport via diffusion (extracellular to periplasm) (HPPPNtex)
   3-(3-hydroxy-phenyl)propionate [extracellular space] <=> 3-(3-hydroxy-phenyl)propionate [periplasm]

41. Proton transport via diffusion (extracellular to periplasm) (Htex)
   H+ [extracellular space] <=> H+ [periplasm]
   Genes: WP_082869755.1

42. Hexanoate transport via diffusion (extracellular to periplasm) (HXAtex)
   Hexanoate (n-C6:0) [extracellular space] <=> Hexanoate (n-C6:0) [periplasm]

43. L-isoleucine transport via diffusion (extracellular to periplasm) (ILEtex)
   L-Isoleucine [extracellular space] <=> L-Isoleucine [periplasm]
   Genes: WP_082869755.1

44. IMP transport via diffusion (extracellular to periplasm) (IMPtex)
   IMP [extracellular space] <=> IMP [periplasm]

45. Isethionate transport via diffusion (extracellular to periplasm) (ISETACtex)
   Isethionic acid [extracellular space] <=> Isethionic acid [periplasm]
   Genes: WP_082869755.1

46. Potassium transport via diffusion (extracellular to periplasm) (Ktex)
   Potassium [extracellular space] <=> Potassium [periplasm]
   Genes: WP_082869755.1

47. L-leucine transport via diffusion (extracellular to periplasm) (LEUtex)
   L-Leucine [extracellular space] <=> L-Leucine [periplasm]
   Genes: WP_082869755.1

48. L-lysine transport via diffusion (extracellular to periplasm) (LYStex)
   L-Lysine [extracellular space] <=> L-Lysine [periplasm]
   Genes: WP_082869755.1

49. Methanol transport via diffusion (extracellular to periplasm) (MEOHtex)
   Methanol [extracellular space] <=> Methanol [periplasm]
   Genes: WP_082869755.1

50. Magnesium (Mg+2) transport via diffusion (extracellular to periplasm) (MG2tex)
   Magnesium [extracellular space] <=> Magnesium [periplasm]
   Genes: WP_082869755.1

51. Manganese (Mn+2) transport via diffusion (extracellular to periplasm) (MNtex)
   Mn2+ [extracellular space] <=> Mn2+ [periplasm]
   Genes: WP_082869755.1

52. Molybdate transport via diffusion (extracellular to periplasm) (MOBDtex)
   Molybdate [extracellular space] <=> Molybdate [periplasm]
   Genes: WP_082869755.1

53. Methanesulfonate transport via diffusion (extracellular to periplasm) (MSO3tex)
   Methanesulfonate [extracellular space] <=> Methanesulfonate [periplasm]
   Genes: WP_082869755.1

54. Sodium transport via diffusion (extracellular to periplasm) (NAtex)
   Sodium [extracellular space] <=> Sodium [periplasm]
   Genes: WP_082869755.1

55. Ammonia transport via diffusion (extracellular to periplasm) (NH4tex)
   Ammonium [extracellular space] <=> Ammonium [periplasm]
   Genes: WP_082869755.1 (can also be spontaneous)

56. Nickel transport via diffusion (extracellular to periplasm) (NI2tex)
   Nickel [extracellular space] <=> Nickel [periplasm]
   Genes: WP_082869755.1

57. Nitrite transport via diffusion (extracellular to periplasm) (NO2tex)
   Nitrite [extracellular space] <=> Nitrite [periplasm]
   Genes: WP_082869755.1

58. Nitrate transport via diffusion (extracellular to periplasm) (NO3tex)
   Nitrate [extracellular space] <=> Nitrate [periplasm]
   Genes: WP_082869755.1

59. Oxaloacetate transport via diffusion extracellular to periplasm (OAAtex), EC 5.3.2.2
   Oxaloacetate [extracellular space] <=> Oxaloacetate [periplasm]

60. Octanoate transport via diffusion (extracellular to periplasm) (OCTAtex)
   Octanoate (n-C8:0) [extracellular space] <=> Octanoate (n-C8:0) [periplasm]

61. Phosphate transport via diffusion (extracellular to periplasm) (PItex)
   Phosphate [extracellular space] <=> Phosphate [periplasm]
   Genes: WP_082869755.1

62. Propionate transport via diffusion (PPAtex)
   Propionate (n-C3:0) [extracellular space] <=> Propionate (n-C3:0) [periplasm]
   Genes: WP_082869755.1

63. Pyruvate transport via diffusion (extracellular to periplasm) (PYRtex)
   Pyruvate [extracellular space] <=> Pyruvate [periplasm]
   Genes: WP_082869755.1

64. Sulfate transport via diffusion (extracellular to periplasm) (SO4tex)
   Sulfate [extracellular space] <=> Sulfate [periplasm]
   Genes: WP_082869755.1

65. Sulfoaceate transport via diffusion (extracellular to periplasm) (SULFACtex)
   Sulfoacetate [extracellular space] <=> Sulfoacetate [periplasm]
   Genes: WP_082869755.1

66. Taurine transport via diffusion (extracellular to periplasm) (TAURtex)
   Taurine [extracellular space] <=> Taurine [periplasm]
   Genes: WP_082869755.1

67. Thiamine transport via diffusion (extracellular to periplasm) (THMtex)
   Thiamin [extracellular space] <=> Thiamin [periplasm]

68. UMP transport via diffusion (extracellular to periplasm) (UMPtex)
   UMP [extracellular space] <=> UMP [periplasm]

69. L-valine transport via diffusion (extracellular to periplasm) (VALtex)
   L-Valine [extracellular space] <=> L-Valine [periplasm]
   Genes: WP_082869755.1

70. XMP transport via diffusion (extracellular to periplasm) (XMPtex)
   Xanthosine 5'-phosphate [extracellular space] <=> Xanthosine 5'-phosphate [periplasm]

71. Xanthosine transport via diffusion (extracellular to periplasm) (XTSNtex)
   Xanthosine [extracellular space] <=> Xanthosine [periplasm]

72. Zinc (Zn+2) transport via diffusion (extracellular to periplasm) (Zn2tex)
   Zinc [extracellular space] <=> Zinc [periplasm]
   Genes: WP_082869755.1